A KEGG organism pathway
Organism: Schistosoma mansoni (Eukaryotes > Animals > other Protostomes > Flatworms)
Genes are placed on KEGG's reference pathway by orthology. The organism may not use every step.

Reactions
(GalNAc)1 (GlcA)1 (GlcNAc)1 (Man)1 (Rib-ol)2 (Xyl)1 (P)3 (Ser/Thr)1 => (GalNAc)1 (GlcA)1 (GlcNAc)1 (Man)1 (Rib-ol)2 (Xyl)2 (P)3 (Ser/Thr)1. G13096 + UDP-D-xylose <=> G13097 + UDP (R12297, EC 2.4.2.-). Catalysed by glycosyltransferase-like protein LARGE: Smp_146640.
(GalNAc)1 (GlcA)1 (GlcNAc)1 (Man)1 (Rib-ol)2 (Xyl)2 (P)3 (Ser/Thr)1 => (GalNAc)1 (GlcA)2 (GlcNAc)1 (Man)1 (Rib-ol)2 (Xyl)2 (P)3 (Ser/Thr)1. G13097 + UDP-D-glucuronate <=> G13098 + UDP (R12298, EC 2.4.1.-). Catalysed by glycosyltransferase-like protein LARGE: Smp_146640.

Other genes on the map
Smp_146430: putative beta-1,4-galactosyltransferase [K07968; EC 2.4.1.90, 2.4.1.38, 2.4.1.-]

This pathway is Mannose type O-glycan biosynthesis - Schistosoma mansoni.
KEGG pathway smm00515
Class: Metabolism > Glycan biosynthesis and metabolism

Biosynthesis of mammalian O-mannosyl glycans is initiated by the transfer of mannose from mannose-P-Dol to serine or threonine residue, followed by extensions with N-acetylglucosamine (GlcNAc) and galactose (Gal) to generate core M1, M2 and M3 glycans. Core M1 and M2 glycans can then be further attached by fucose residues, sialic acid terminals and sulfatded glucuroinc acid terminals. Core M3 glycan is involved in the synthesis of alpha-dystroglycan, a heavily glycosylated protein found in muscle and brain tissues. Core M3 glycan contains a tandem repeat of ribitol 5-phosphate (Rbo5P) and -alpha3-GlcA-beta3-Xyl- repeating structures. Defects of genes encoding core glycans and modified core M3 glycans are associated with various congenital diseases, such as muscular dystrophies caused by reduced O-mannosylation of alpha-dystroglycan in skeletal muscles.
